MapMan bin: Protein modification > methylation > protein-S-isoprenylcysteine O-carboxy-methyltransferase
Species: Malus domestica
Database: MapMan bin assignment (PLAZA 5.0)
Identifier: 18.10.4
Parent bin: Protein modification > methylation

Genes assigned to this bin (2):
- MD13G1003500
- MD16G1003900
